EMBL GEMs Staphylococcus lutrae ATCC 700373: Transport, Outer Membrane
Organism: Staphylococcus lutrae ATCC 700373
3 reactions.
The model file names no subsystems; reactions are grouped by the subsystem or pathway that their identifiers have in BiGG, VMH, KEGG or MetaCyc, so a group may be only a fragment of its pathway.

1. Adenosine transport via diffusion (extracellular to periplasm) (ADNtex)
   Adenosine [extracellular space] <=> Adenosine [periplasm]

2. Ferrichrome transport via ton system (extracellular) (FECRMtonex)
   Ferrichrome [extracellular space] + H+ [periplasm] => H+ [cytosol] + Ferrichrome [periplasm]

3. Ferrioxamine E fe transport via diffusion extracellular to periplasm (FEROXEFEtex)
   Ferrioxamine-E-fe [extracellular space] <=> Ferrioxamine-E-fe [periplasm]